Organism: Saccharum spontaneum
Source: MapMan bin assignment (PLAZA 5.0)

Genes assigned to this bin (2):
- Sspon.02G0001880-1A
- Sspon.02G0001880-2B

MapMan bin: Protein biosynthesis > organelle machinery > mitochondrial ribosome > small ribosomal subunit proteome > component mtRPS9
Identifier: 17.7.1.2.7
Parent bin: Protein biosynthesis > organelle machinery > mitochondrial ribosome > small ribosomal subunit proteome
